Organism: Amaranthus hypochondriacus
Source: PlantRegMap
Method: promoter scan with the factor's binding motif, no further support

Genes with the motif in their promoter (357):
AHYPO_012172, AHYPO_006124, AHYPO_014018, AHYPO_014402, AHYPO_007282, AHYPO_013489, AHYPO_005044, AHYPO_005032, AHYPO_021966, AHYPO_018339, AHYPO_016251, AHYPO_003072, AHYPO_012949, AHYPO_018521, AHYPO_010280, AHYPO_015482, AHYPO_000181, AHYPO_013952, AHYPO_019410, AHYPO_021946, AHYPO_011610, AHYPO_015137, AHYPO_008109, AHYPO_015826, AHYPO_009133,
AHYPO_012476, AHYPO_020470, AHYPO_019253, AHYPO_019959, AHYPO_001940, AHYPO_010233, AHYPO_019441, AHYPO_021118, AHYPO_013891, AHYPO_022833, AHYPO_010951, AHYPO_017182, AHYPO_011988, AHYPO_004084, AHYPO_022689, AHYPO_001199, AHYPO_022931, AHYPO_015435, AHYPO_005030, AHYPO_018105, AHYPO_004819, AHYPO_008835, AHYPO_018780, AHYPO_015289, AHYPO_017181,
AHYPO_008996, AHYPO_019842, AHYPO_021609, AHYPO_004494, AHYPO_001244, AHYPO_000597, AHYPO_013068, AHYPO_020940, AHYPO_013117, AHYPO_018636, AHYPO_007385, AHYPO_004292, AHYPO_014459, AHYPO_007289, AHYPO_016476, AHYPO_014057, AHYPO_017515, AHYPO_022565, AHYPO_017005, AHYPO_021453, AHYPO_003868, AHYPO_006495, AHYPO_009338, AHYPO_014361, AHYPO_005273,
AHYPO_017183, AHYPO_003878, AHYPO_019930, AHYPO_005352, AHYPO_009251, AHYPO_008708, AHYPO_016563, AHYPO_002848, AHYPO_018567, AHYPO_011365, AHYPO_019960, AHYPO_012860, AHYPO_021366, AHYPO_013729, AHYPO_008182, AHYPO_003882, AHYPO_007363, AHYPO_017202, AHYPO_022665, AHYPO_011748, AHYPO_015411, AHYPO_007566, AHYPO_009564, AHYPO_007294, AHYPO_020052,
AHYPO_009949, AHYPO_014112, AHYPO_011026, AHYPO_009690, AHYPO_004769, AHYPO_018148, AHYPO_002229, AHYPO_018788, AHYPO_011401, AHYPO_000355, AHYPO_022000, AHYPO_005965, AHYPO_022239, AHYPO_021503, AHYPO_022935, AHYPO_012124, AHYPO_010538, AHYPO_007665, AHYPO_018189, AHYPO_019328, AHYPO_019711, AHYPO_004833, AHYPO_002417, AHYPO_011921, AHYPO_008581,
AHYPO_004687, AHYPO_010017, AHYPO_003303, AHYPO_006626, AHYPO_006927, AHYPO_013907, AHYPO_006632, AHYPO_005904, AHYPO_007508, AHYPO_011533, AHYPO_002090, AHYPO_010798, AHYPO_022996, AHYPO_000318, AHYPO_018528, AHYPO_014758, AHYPO_005754, AHYPO_020950, AHYPO_004321, AHYPO_000497, AHYPO_011543, AHYPO_021604, AHYPO_004361, AHYPO_009252, AHYPO_021435,
AHYPO_006278, AHYPO_018597, AHYPO_019473, AHYPO_003405, AHYPO_020399, AHYPO_017543, AHYPO_009565, AHYPO_019970, AHYPO_007162, AHYPO_013071, AHYPO_010587, AHYPO_018919, AHYPO_010140, AHYPO_001149, AHYPO_022569, AHYPO_011240, AHYPO_006718, AHYPO_005149, AHYPO_003279, AHYPO_018598, AHYPO_011209, AHYPO_004513, AHYPO_015777, AHYPO_016036, AHYPO_018473,
AHYPO_001364, AHYPO_009120, AHYPO_005105, AHYPO_017332, AHYPO_014049, AHYPO_015959, AHYPO_013261, AHYPO_014839, AHYPO_006353, AHYPO_012757, AHYPO_003677, AHYPO_021992, AHYPO_000786, AHYPO_011431, AHYPO_002898, AHYPO_020058, AHYPO_006670, AHYPO_005502, AHYPO_000732, AHYPO_008528, AHYPO_002440, AHYPO_016994, AHYPO_006517, AHYPO_004824, AHYPO_010165,
AHYPO_010330, AHYPO_007985, AHYPO_016822, AHYPO_003209, AHYPO_000166, AHYPO_001980, AHYPO_006251, AHYPO_016838, AHYPO_017720, AHYPO_019982, AHYPO_016273, AHYPO_015048, AHYPO_003479, AHYPO_017297, AHYPO_021067, AHYPO_008020, AHYPO_017472, AHYPO_013049, AHYPO_001231, AHYPO_004533, AHYPO_011245, AHYPO_002285, AHYPO_018767, AHYPO_008125, AHYPO_016945,
AHYPO_021643, AHYPO_013657, AHYPO_009230, AHYPO_013232, AHYPO_020472, AHYPO_003656, AHYPO_018656, AHYPO_022212, AHYPO_008476, AHYPO_016099, AHYPO_021553, AHYPO_002474, AHYPO_016769, AHYPO_006002, AHYPO_011270, AHYPO_019732, AHYPO_007951, AHYPO_011404, AHYPO_001062, AHYPO_012417, AHYPO_002655, AHYPO_001241, AHYPO_015544, AHYPO_004107, AHYPO_000582,
AHYPO_022786, AHYPO_010740, AHYPO_022773, AHYPO_002796, AHYPO_006744, AHYPO_006968, AHYPO_020325, AHYPO_004894, AHYPO_018131, AHYPO_019363, AHYPO_018171, AHYPO_008621, AHYPO_015745, AHYPO_011096, AHYPO_003856, AHYPO_020226, AHYPO_020246, AHYPO_000598, AHYPO_018923, AHYPO_021599, AHYPO_019206, AHYPO_017521, AHYPO_001675, AHYPO_015376, AHYPO_013965,
AHYPO_009153, AHYPO_011311, AHYPO_011951, AHYPO_000367, AHYPO_009265, AHYPO_003250, AHYPO_017679, AHYPO_020328, AHYPO_000640, AHYPO_019626, AHYPO_014410, AHYPO_017075, AHYPO_000386, AHYPO_010260, AHYPO_001000, AHYPO_019012, AHYPO_013079, AHYPO_008858, AHYPO_011361, AHYPO_009809, AHYPO_004001, AHYPO_009946, AHYPO_001616, AHYPO_018269, AHYPO_011091,
AHYPO_018035, AHYPO_020555, AHYPO_022267, AHYPO_002597, AHYPO_010407, AHYPO_004928, AHYPO_016833, AHYPO_009142, AHYPO_019963, AHYPO_016369, AHYPO_011119, AHYPO_012918, AHYPO_015194, AHYPO_015769, AHYPO_019186, AHYPO_008252, AHYPO_013341, AHYPO_011470, AHYPO_010927, AHYPO_008141, AHYPO_022326, AHYPO_017015, AHYPO_001256, AHYPO_000983, AHYPO_005786,
AHYPO_021635, AHYPO_004326, AHYPO_009098, AHYPO_004949, AHYPO_011737, AHYPO_002777, AHYPO_007054, AHYPO_014692, AHYPO_005753, AHYPO_000758, AHYPO_004974, AHYPO_011395, AHYPO_012652, AHYPO_020716, AHYPO_018319, AHYPO_016665, AHYPO_018181, AHYPO_006685, AHYPO_019040, AHYPO_013405, AHYPO_003651, AHYPO_016744, AHYPO_010003, AHYPO_018615, AHYPO_018775,
AHYPO_004398, AHYPO_019005, AHYPO_020378, AHYPO_017390, AHYPO_022331, AHYPO_000046, AHYPO_021862

Regulon: AHYPO_009474 targets
